Glyoxylate cycle in Palleronia marisminoris

Class: Carbohydrate metabolism. Proteins placed by automatic annotation (unreviewed entries).

Sub-pathway: (S)-malate from isocitrate
Step 2 of 2: malate synthase (EC 2.3.3.9). Genes: glcB (PAM7066_00373, A0A1Y5RJL9)
  glyoxylate + acetyl-CoA + H2O = (S)-malate + CoA + H(+) [RHEA:18181]
